Taurine and hypotaurine metabolism - Streptomyces actuosus
KEGG pathway sact00430
Organism: Streptomyces actuosus (Prokaryotes > Bacteria > Actinomycetota > Streptomyces)
The steps and any description are KEGG's general ones. This genome's genes are matched to them by orthology.
Class: Metabolism > Metabolism of other amino acids

## Phosphate acetyltransferase-acetate kinase pathway, acetyl-CoA => acetate (module M00579, complete in this genome)
Step 1: Acetyl-CoA <=> Acetyl phosphate. Acetyl-CoA + Orthophosphate <=> CoA + Acetyl phosphate (R00230, EC 2.3.1.8). Catalysed by phosphate acetyltransferase: DMT42_26905.
Step 2: Acetyl phosphate <=> Acetate. ATP + Acetate <=> ADP + Acetyl phosphate (R00315, EC 2.7.2.1). Catalysed by acetate kinase: DMT42_26900.

## Further reactions
* L-Cysteate => Taurine. L-Cysteate <=> Taurine + CO2 (R01682, EC 4.1.1.15). Catalysed by glutamate decarboxylase: DMT42_21705.
* 2-Oxoglutarate + Taurine => L-Glutamate + Sulfoacetaldehyde. Taurine + 2-Oxoglutarate <=> Sulfoacetaldehyde + L-Glutamate (R01684, EC 2.6.1.55). Catalysed by taurine---2-oxoglutarate transaminase: DMT42_21135.
* L-Glutamate => 2-Oxoglutarate. L-Glutamate + NAD+ + H2O <=> 2-Oxoglutarate + Ammonia + NADH + H+ (R00243, EC 1.4.1.2). Catalysed by glutamate dehydrogenase: DMT42_15690.
* Taurine => 5-L-Glutamyl-taurine. (5-L-Glutamyl)-peptide + Taurine <=> Peptide + 5-L-Glutamyl-taurine (R01687, EC 2.3.2.2). Catalysed by gamma-glutamyltranspeptidase / glutathione hydrolase: ggt (DMT42_31020), DMT42_31105.
* Taurine => Aminoacetaldehyde + Sulfite. Taurine + 2-Oxoglutarate + Oxygen <=> Sulfite + Aminoacetaldehyde + Succinate + CO2 (R05320, EC 1.14.11.17). Catalysed by taurine dioxygenase: DMT42_20440.
* L-Alanine <=> Pyruvate. L-Alanine + NAD+ + H2O <=> Pyruvate + Ammonia + NADH + H+ (R00396, EC 1.4.1.1). Catalysed by alanine dehydrogenase: ald (DMT42_08000).
* 3-Sulfino-L-alanine => Hypotaurine. 3-Sulfino-L-alanine <=> Hypotaurine + CO2 (R02466, EC 4.1.1.15). Catalysed by glutamate decarboxylase: DMT42_21705.

## Compounds on the reference map, across all species
Pyruvate; Acetyl-CoA; L-Glutamate; 2-Oxoglutarate; Acetate; L-Alanine; Acetaldehyde; Sulfite; L-Cysteine; Acetyl phosphate; Taurine; L-Cysteate; Hypotaurine; Sulfoacetaldehyde; 3-Sulfino-L-alanine; Cysteamine; Taurocyamine; N-Phosphotaurocyamine; Taurocholate; 2-Hydroxyethanesulfonate; 5-L-Glutamyl-taurine; Aminoacetaldehyde; Sulfoacetate; Sulfoacetyl-CoA

## Modules complete in this genome
* Phosphate acetyltransferase-acetate kinase pathway, acetyl-CoA => acetate (M00579)

## Related pathways
* Cysteine and methionine metabolism; Cyanoamino acid metabolism; Glutathione metabolism; Pyruvate metabolism; Sulfur metabolism
